C21-steroid hormone metabolism in Origma solitaria

Class: Lipid metabolism. Proteins placed by automatic annotation (unreviewed entries).

Member: cholesterol monooxygenase (side-chain-cleaving) (EC 1.14.15.6). Genes: Cyp11a1_0 (ORISOL_R12825, A0A7K6CQI8), Cyp11a1_1 (ORISOL_R14974, A0A7K6DRP8)
  6 reduced [adrenodoxin] + cholesterol + 3 O2 + 6 H(+) = 4-methylpentanal + pregnenolone + 6 oxidized [adrenodoxin] + 4 H2O [RHEA:35739]
